UDP-N-acetyl-alpha-D-glucosamine biosynthesis in Fundulus heteroclitus

Class: Nucleotide-sugar biosynthesis. Proteins placed by automatic annotation (unreviewed entries).

Sub-pathway: N-acetyl-alpha-D-glucosamine 1-phosphate from alpha-D-glucosamine 6-phosphate (route I)
Step 1 of 2: glucosamine-phosphate N-acetyltransferase (EC 2.3.1.4). Genes: ENSFHEG00000012907.1 (A0A146WGM9)
  D-glucosamine 6-phosphate + acetyl-CoA = N-acetyl-D-glucosamine 6-phosphate + CoA + H(+) [RHEA:10292]
Step 2 of 2: phosphoacetylglucosamine mutase (EC 5.4.2.3). Genes: ENSFHEG00000009347.1 (A0A3Q2P6Z2)
  N-acetyl-alpha-D-glucosamine 1-phosphate = N-acetyl-D-glucosamine 6-phosphate [RHEA:23804]

Sub-pathway: alpha-D-glucosamine 6-phosphate from D-fructose 6-phosphate
Step 1 of 1: glutamine--fructose-6-phosphate transaminase (isomerizing) (EC 2.6.1.16). Genes: ENSFHEG00000019788.1 (A0A3Q2PVP4), ENSFHEG00000013385.1 (A0A3Q2QQ42)
  D-fructose 6-phosphate + L-glutamine = D-glucosamine 6-phosphate + L-glutamate [RHEA:13237]
